RNA biosynthesis > RNA polymerase II-dependent transcription > transcription co-activation > TFIId complex > component TAF2
Olea europaea, MapMan bin assignment (PLAZA 5.0)

Identifier: 15.3.4.2.3
Parent bin: RNA biosynthesis > RNA polymerase II-dependent transcription > transcription co-activation > TFIId complex

Genes assigned to this bin (1):
- Oeu004769.3
